A KEGG organism pathway
Organism: Thermomonas sp. HDW16 (Prokaryotes > Bacteria > other Gammaproteobacteria > Thermomonas)
Derived from the reference map by orthology, which does not show that the pathway is active here.

Reactions:
* L-Asparagine => L-Aspartate. L-Asparagine + H2O <=> L-Aspartate + Ammonia (R00485, EC 3.5.1.1). Catalysed by L-asparaginase: G7079_11495; L-asparaginase / beta-aspartyl-peptidase: G7079_02030.
* 3-Cyano-L-alanine => gamma-Glutamyl-beta-cyanoalanine. 3-Cyano-L-alanine + L-Glutamate <=> gamma-Glutamyl-beta-cyanoalanine + H2O (R03970, EC 2.3.2.2). Catalysed by gamma-glutamyltranspeptidase / glutathione hydrolase: ggt (G7079_04830).
* 3-Aminopropiononitrile => gamma-Glutamyl-beta-aminopropiononitrile. 3-Aminopropiononitrile + L-Glutamate <=> gamma-Glutamyl-beta-aminopropiononitrile + H2O (R03971, EC 2.3.2.2). Catalysed by gamma-glutamyltranspeptidase / glutathione hydrolase: ggt.
* Glycine <=> L-Serine. 5,10-Methylenetetrahydrofolate + Glycine + H2O <=> Tetrahydrofolate + L-Serine (R00945, EC 2.1.2.1). Catalysed by glycine hydroxymethyltransferase: G7079_12370.

The pathway described above: Cyanoamino acid metabolism - Thermomonas sp. HDW16
KEGG pathway theh00460
Class: Metabolism > Metabolism of other amino acids
